Wnt signaling pathway - Halichoeres trimaculatus (threespot wrasse)
KEGG pathway htc04310
Organism: Halichoeres trimaculatus (threespot wrasse) (Eukaryotes > Animals > Fishes > other Teleostei)
The steps and any description are KEGG's general ones. This genome's genes are matched to them by orthology.
Only part of this genome's gene assignments is listed here.
Class: Environmental Information Processing > Signal transduction

## Interactions and regulation (reference wiring, genes placed by orthology)
* rspo1/rspo2/rspo3 is linked to lgr4/lgr6/141810356 [LGR5] (relation type not given).
* rspo1/rspo2/rspo3 inhibits rnf43 and znrf3.
* znrf3 inhibits fzd3a group (fzd3a, fzd4, fzd8a, fzd5, fzd6, fzd10, fzd9b, 141810014 [FZD2], 141787488 [FZD3], 141804943 [FZD5_8]).
* fzd3a group acts indirectly on dvl3b.
* dvl3b inhibits gsk3ba.
* dvl3b binds csnk2b/141800642 [CSNK2B].
* gsk3ba binds gbp.
* gsk3ba inhibits ctnnb1/141802772 [CTNNB1] by phosphorylation.
* gbp binds dvl3b.
* ctnnb1/141802772 [CTNNB1] activates tcf7/tcf7l2/lef1.
* tcf7/tcf7l2/lef1 induces expression of myca/141804393 [MYC], jun/june/141804876 [JUN], ccnd1 group (ccnd1, ccnd2a, ccndx, ccnd3, 141797162 [CCND1], 141810858 [CCND2]) and ppardb.
* rnf43 inhibits fzd3a group.
* notum1a/notum1b/notum2 inhibits wnt4 group (wnt4, wnt4b, wnt5a, wnt5b, wnt6b, wnt7aa, wnt7bb, wnt7ab, wnt10b, wnt10a, wnt11, wnt16, wnt1, 141799683 [WNT2], 141810748 [WNT7]).
* wnt4 group activates fzd3a group and lrp5/lrp6.
* lrp5/lrp6 binds fzd3a group.
* sfrp2l group (sfrp2l, sfrp2, frzb, 141789836 [SFRP1]) inhibits wnt4 group and fzd3a group.
* prkacba group (prkacba, prkacbb, prkacab, prkacaa) binds psen1.
* prkacba group inhibits gsk3ba.
* prkacba group phosphorylates ctnnb1/141802772 [CTNNB1].
* psen1 activates ctnnb1/141802772 [CTNNB1].
* csnk1a1 binds axin1/141804492 [AXIN1]/141804778 [AXIN2] and ctnnb1/141802772 [CTNNB1].
* axin1/141804492 [AXIN1]/141804778 [AXIN2] binds dvl3b, gsk3ba, apc2/apc and ctnnb1/141802772 [CTNNB1].
* apc2/apc binds ctnnb1/141802772 [CTNNB1] and dvl3b.
* lzts2a/141784875 [LZTS2] inhibits ctnnb1/141802772 [CTNNB1].
* map3k7/141806368 [MAP3K7] phosphorylates nlk2/nlk1.
* nlk2/nlk1 inhibits tcf7/tcf7l2/lef1 by phosphorylation.
* chd8 inhibits ctnnb1/141802772 [CTNNB1].
* ruvbl1 binds tcf7/tcf7l2/lef1 and ctnnb1/141802772 [CTNNB1].
* smad10a group (smad10a, smad4a, 141790237 [SMAD4], 141800575 [SMAD4]) activates tcf7/tcf7l2/lef1.
* ep300a group (ep300a, crebbpa, crebbpb, ep300b) binds tcf7/tcf7l2/lef1.
* sost inhibits lrp5/lrp6.
* bambia activates lrp5/lrp6 and fzd3a group by binding.
* bambia activates dvl3b.
* apcdd1l/141803807 [APCDD1] inhibits wnt4 group and lrp5/lrp6.
* nkd1/nkd2b/141802602 [NKD] activates dvl3b.
* nkd1/nkd2b/141802602 [NKD] inhibits dvl3b.
* dvl3b acts indirectly on rac3b/141807915 [RAC2].
* dvl3b binds prickle2b group (prickle2b, prickle1a, prickle3, prickle1b, 141798881 [PRICKLE]).
* rac3b/141807915 [RAC2] activates mapk8b group (mapk8b, mapk9, mapk8a, mapk10).
* senp2 inhibits dvl3b.
* tp53 acts indirectly on siah1.
* siah1 binds cacybp and ctnnb1/141802772 [CTNNB1].
* cacybp binds skp1.
* skp1 binds tbl1xr1a/tbl1x/141804493 [TBL1].
* tbl1xr1a/tbl1x/141804493 [TBL1] binds apc2/apc.
* tbl1xr1a/tbl1x/141804493 [TBL1] ubiquitinates ctnnb1/141802772 [CTNNB1].
* apc2/apc binds skp1.
* fbxw11a ubiquitinates ctnnb1/141802772 [CTNNB1].
* fbxw11a binds skp1.
* skp1 binds 141807584 [CUL1].
* 141807584 [CUL1] binds rbx1.
* ctnnbip1 inhibits ctnnb1/141802772 [CTNNB1].
* sox17 inhibits tcf7/tcf7l2/lef1.
* ctbp1 group (ctbp1, ctbp1l, 141785007 [CTBP], 141794951 [CTBP]) inhibits tcf7/tcf7l2/lef1.
* tle3b group (tle3b, tle2b, tle2a, tle3a, 141790153 [GRO], 141790205 [GRO]) inhibits tcf7/tcf7l2/lef1.
* ctnnd2b/ctnnd2a inhibits tcf7/tcf7l2/lef1.
* wnt11 activates fzd3a group.
* fzd3a group binds gpc4, ror1/ror2 and ryk.
* invs binds dvl3b.
* wnt5a/wnt5b activates fzd3a group.
* fzd3a group acts indirectly on plcb4b group (plcb4b, plcb1l, plcb2, plcb3, 141794781 [PLCB]).
* plcb4b group is linked to camk2d1 group (camk2d1, camk2b1, camk2a, camk2g2, camk2d2, camk2b2, 141784910 [CAMK2]), ppp3cca group (ppp3cca, ppp3ca, ppp3ccb, ppp3r1b, 141784416 [PPP3C], 141793153 [PPP3C], 141794749 [PPP3R]) and prkcab/prkcg/141787198 [PRKCA] via Calcium cation.
* ppp3cca group dephosphorylates nfatc1 group (nfatc1, nfatc2a, nfatc3a, nfatc4, 141800183 [NFATC1], 141796670 [NFATC2], 141796079 [NFATC3]).

## Genes
* 141799683: protein Wnt-2b-A [K00182]
* wnt4 (141791035): wingless-type MMTV integration site family, member 4 [K00408]
* wnt4b (141800777): wingless-type MMTV integration site family, member 4 [K00408]
* wnt5a (141799235): wingless-type MMTV integration site family, member 5 [K00444]
* wnt5b (141810519): wingless-type MMTV integration site family, member 5 [K00444]
* wnt6b (141808838): wingless-type MMTV integration site family, member 6 [K00445]
* wnt7aa (141785702): wingless-type MMTV integration site family, member 7 [K00572]
* wnt7bb (141796415): wingless-type MMTV integration site family, member 7 [K00572]
* wnt7ab (141799079): wingless-type MMTV integration site family, member 7 [K00572]
* 141810748: wingless-type MMTV integration site family, member 7 [K00572]
* wnt10b (141799841): wingless-type MMTV integration site family, member 10 [K01357]
* wnt10a (141808814): wingless-type MMTV integration site family, member 10 [K01357]
* wnt11 (141791934): wingless-type MMTV integration site family, member 11 [K01384]
* wnt16 (141810722): wingless-type MMTV integration site family, member 16 [K01558]
* apc2 (141788615): adenomatosis polyposis coli protein [K02085]
* apc (141805088): adenomatosis polyposis coli protein [K02085]
* ctnnb1 (141800257): catenin beta 1 [K02105]
* 141802772: catenin beta 1 [K02105]
* 141804492: axin 1 [K02157]
* axin1 (141809481): axin 1 [K02157]
* 141789836: secreted frizzled-related protein 1 [K02166]
* sfrp2l (141798246): secreted frizzled-related protein 2 [K02176]
* sfrp2 (141807602): secreted frizzled-related protein 2 [K02176]
* 141810014: frizzled 2 [K02235]
* 141787488: frizzled 3 [K02329]
* fzd3a (141801700): frizzled 3 [K02329]
* dvl3b (141797697): segment polarity protein dishevelled homolog DVL-3 [K02353]
* fzd4 (141798235): frizzled 4 [K02354]
* 141804943: frizzled 5/8 [K02375]
* fzd8a (141807798): frizzled 5/8 [K02375]
* fzd5 (141808055): frizzled 5/8 [K02375]
* fzd6 (141800426): frizzled 6 [K02376]
* tcf7 (141791511): transcription factor 7 [K02620]
* 141787198: classical protein kinase C alpha type [K02677; EC 2.7.11.13]
* prkcab (141809445): classical protein kinase C alpha type [K02677; EC 2.7.11.13]
* fzd10 (141790864): frizzled 9/10 [K02842]
* fzd9b (141798268): frizzled 9/10 [K02842]
* lrp5 (141796270): low density lipoprotein receptor-related protein 5/6 [K03068]
* lrp6 (141810387): low density lipoprotein receptor-related protein 5/6 [K03068]
* gsk3ba (141808289): glycogen synthase kinase 3 beta [K03083; EC 2.7.11.26]
* skp1 (141791513): S-phase kinase-associated protein 1 [K03094]
* gbp (141800168): frequently rearranged in advanced T-cell lymphomas 2 [K03096]
* 141800642: casein kinase II subunit beta [K03115]
* csnk2b (141803511): casein kinase II subunit beta [K03115]
* wnt1 (141799842): wingless-type MMTV integration site family, member 1 [K03209]
* nkd1 (141788107): naked cuticle [K03213]
* nkd2b (141800817): naked cuticle [K03213]
* 141802602: naked cuticle [K03213]
* senp2 (141806268): sentrin-specific protease 2 (axin associating molecule) [K03345; EC 3.4.22.68]
* 141807584: cullin 1 [K03347]
* fbxw11a (141793390): F-box and WD-40 domain protein 1/11 [K03362]
* rbx1 (141809589): E3 ubiquitin-protein ligase RBX1 [K03868; EC 2.3.2.32]
* 141810356: leucine-rich repeat-containing G protein-coupled receptor 5 [K04308]
* lgr4 (141787448): leucine-rich repeat-containing G protein-coupled receptor 4 [K04309]
* prkacba (141789391): protein kinase A [K04345; EC 2.7.11.11]
* prkacbb (141804161): protein kinase A [K04345; EC 2.7.11.11]
* prkacab (141804180): protein kinase A [K04345; EC 2.7.11.11]
* prkacaa (141809493): protein kinase A [K04345; EC 2.7.11.11]
* 141784416: serine/threonine-protein phosphatase 2B catalytic subunit [K04348; EC 3.1.3.16]
* ppp3cca (141790154): serine/threonine-protein phosphatase 2B catalytic subunit [K04348; EC 3.1.3.16]
* ppp3ca (141791485): serine/threonine-protein phosphatase 2B catalytic subunit [K04348; EC 3.1.3.16]
* 141793153: serine/threonine-protein phosphatase 2B catalytic subunit [K04348; EC 3.1.3.16]
* ppp3ccb (141805190): serine/threonine-protein phosphatase 2B catalytic subunit [K04348; EC 3.1.3.16]
* 141804393: Myc proto-oncogene protein [K04377]
* myca (141807867): Myc proto-oncogene protein [K04377]
* 141804778: axin 2 [K04385]
* map3k7 (141801718): mitogen-activated protein kinase kinase kinase 7 [K04427; EC 2.7.11.25]
* 141806368: mitogen-activated protein kinase kinase kinase 7 [K04427; EC 2.7.11.25]
* mapk8b (141784769): mitogen-activated protein kinase 8/9/10 (c-Jun N-terminal kinase) [K04440; EC 2.7.11.24]
* mapk9 (141793069): mitogen-activated protein kinase 8/9/10 (c-Jun N-terminal kinase) [K04440; EC 2.7.11.24]
* mapk8a (141794719): mitogen-activated protein kinase 8/9/10 (c-Jun N-terminal kinase) [K04440; EC 2.7.11.24]
* mapk10 (141805197): mitogen-activated protein kinase 8/9/10 (c-Jun N-terminal kinase) [K04440; EC 2.7.11.24]
* 141800183: nuclear factor of activated T-cells, cytoplasmic 1 [K04446]
* nfatc1 (141802503): nuclear factor of activated T-cells, cytoplasmic 1 [K04446]
* jun (141788538): transcription factor AP-1 [K04448]
* 141804876: transcription factor AP-1 [K04448]
* june (141805947): transcription factor AP-1 [K04448]
* tp53 (141784378): tumor protein p53 [K04451]
* nlk2 (141797669): nemo like kinase [K04468; EC 2.7.11.24]
* nlk1 (141809696): nemo like kinase [K04468; EC 2.7.11.24]
* tcf7l2 (141785597): transcription factor 7-like 2 [K04491]
* lef1 (141804626): lymphoid enhancer-binding factor 1 [K04492]
* ctnnbip1 (141799042): beta-catenin-interacting protein 1 (inhibitor of beta-catenin and Tcf-4) [K04493]
* chd8 (141803976): chromodomain helicase DNA binding protein 8 [K04494; EC 5.6.2.-]
* sox17 (141807403): transcription factor SOX17 (SOX group F) [K04495]
* 141785007: C-terminal binding protein [K04496; EC 1.1.1.428]
* ctbp1 (141793092): C-terminal binding protein [K04496; EC 1.1.1.428]
* ctbp1l (141793447): C-terminal binding protein [K04496; EC 1.1.1.428]
* 141794951: C-terminal binding protein [K04496; EC 1.1.1.428]
* tle3b (141787496): groucho [K04497]
* tle2b (141788628): groucho [K04497]
* tle2a (141788736): groucho [K04497]
* 141790153: groucho [K04497]
* 141790205: groucho [K04497]
* tle3a (141796077): groucho [K04497]
* ep300a (141785109): E1A/CREB-binding protein [K04498; EC 2.3.1.48]
* crebbpa (141808043): E1A/CREB-binding protein [K04498; EC 2.3.1.48]
* crebbpb (141809112): E1A/CREB-binding protein [K04498; EC 2.3.1.48]
* ep300b (141809301): E1A/CREB-binding protein [K04498; EC 2.3.1.48]
* ruvbl1 (141787710): RuvB-like protein 1 [K04499; EC 5.6.2.4]
* 141790237: mothers against decapentaplegic homolog 4 [K04501]
* 141800575: mothers against decapentaplegic homolog 4 [K04501]
* smad10a (141802593): mothers against decapentaplegic homolog 4 [K04501]
* smad4a (141805297): mothers against decapentaplegic homolog 4 [K04501]
* ccnd1 (141788331): G1/S-specific cyclin-D1 [K04503]
* 141797162: G1/S-specific cyclin-D1 [K04503]
* ppardb (141798833): peroxisome proliferator-activated receptor delta [K04504]
* psen1 (141807062): presenilin 1 [K04505; EC 3.4.23.-]
* siah1 (141797025): E3 ubiquitin-protein ligase SIAH1 [K04506; EC 2.3.2.27]
* cacybp (141804128): calcyclin binding protein [K04507]
* tbl1xr1a (141788591): transducin (beta)-like 1 [K04508]
* 141804493: transducin (beta)-like 1 [K04508]
* tbl1x (141808461): transducin (beta)-like 1 [K04508]
* prickle2b (141792182): prickle [K04511]
* prickle1a (141797010): prickle [K04511]
* 141798881: prickle [K04511]
* prickle3 (141799551): prickle [K04511]
* prickle1b (141810481): prickle [K04511]
* camk2d1 (141784579): calcium/calmodulin-dependent protein kinase (CaM kinase) II [K04515; EC 2.7.11.17]
* 141784910: calcium/calmodulin-dependent protein kinase (CaM kinase) II [K04515; EC 2.7.11.17]
* camk2b1 (141790320): calcium/calmodulin-dependent protein kinase (CaM kinase) II [K04515; EC 2.7.11.17]
* camk2a (141792233): calcium/calmodulin-dependent protein kinase (CaM kinase) II [K04515; EC 2.7.11.17]
* camk2g2 (141794875): calcium/calmodulin-dependent protein kinase (CaM kinase) II [K04515; EC 2.7.11.17]
* camk2d2 (141804517): calcium/calmodulin-dependent protein kinase (CaM kinase) II [K04515; EC 2.7.11.17]
* camk2b2 (141805613): calcium/calmodulin-dependent protein kinase (CaM kinase) II [K04515; EC 2.7.11.17]
* celsr1a (141810547): cadherin EGF LAG seven-pass G-type receptor 1 [K04600]
* celsr2 (141787555): cadherin EGF LAG seven-pass G-type receptor 2 [K04601]
* celsr3 (141799009): cadherin EGF LAG seven-pass G-type receptor 3 [K04602]
* ror1 (141788782): receptor tyrosine kinase-like orphan receptor 1 [K05122; EC 2.7.10.1]
* ror2 (141805923): receptor tyrosine kinase-like orphan receptor 2 [K05123; EC 2.7.10.1]
* ryk (141789224): RYK receptor-like tyrosine kinase [K05128; EC 2.7.10.1]
* 141794781: phosphatidylinositol phospholipase C, beta [K05858; EC 3.1.4.11]
* plcb4b (141801558): phosphatidylinositol phospholipase C, beta [K05858; EC 3.1.4.11]
* plcb1l (141801775): phosphatidylinositol phospholipase C, beta [K05858; EC 3.1.4.11]
* plcb2 (141806098): phosphatidylinositol phospholipase C, beta [K05858; EC 3.1.4.11]
* plcb3 (141811298): phosphatidylinositol phospholipase C, beta [K05858; EC 3.1.4.11]
* 141794749: serine/threonine-protein phosphatase 2B regulatory subunit [K06268]
* ppp3r1b (141809448): serine/threonine-protein phosphatase 2B regulatory subunit [K06268]
* 141807915: Ras-related C3 botulinum toxin substrate 2 [K07860]
* rac3b (141784852): Ras-related C3 botulinum toxin substrate 3 [K07861]
* gpc4 (141793540): glypican 4 [K08110]
* lgr6 (141799397): leucine-rich repeat-containing G protein-coupled receptor 6 [K08399]
* csnk1a1 (141793257): casein kinase 1, alpha [K08957; EC 2.7.11.1]
* ccnd2a (141796773): G1/S-specific cyclin-D2 [K10151]
* ccndx (141810045): G1/S-specific cyclin-D2 [K10151]
* 141810858: G1/S-specific cyclin-D2 [K10151]
* ccnd3 (141796721): G1/S-specific cyclin-D3 [K10152]
* bambia (141807519): BMP and activin membrane-bound inhibitor [K10162]
* rnf43 (141791205): E3 ubiquitin-protein ligase RNF43 [K15694; EC 2.3.2.27]
* znrf3 (141790559): E3 ubiquitin-protein ligase ZNRF3 [K16273; EC 2.3.2.27]
* sost (141785321): sclerostin [K16834]
* 141796670: nuclear factor of activated T-cells, cytoplasmic 2 [K17332]
* nfatc2a (141799698): nuclear factor of activated T-cells, cytoplasmic 2 [K17332]
* nfatc3a (141787911): nuclear factor of activated T-cells, cytoplasmic 3 [K17333]
* 141796079: nuclear factor of activated T-cells, cytoplasmic 3 [K17333]
* nfatc4 (141804318): nuclear factor of activated T-cells, cytoplasmic 4 [K17334]
* 141801885: Rho-associated protein kinase 2 [K17388; EC 2.7.11.39]
* rock2a (141806199): Rho-associated protein kinase 2 [K17388; EC 2.7.11.39]
* rspo1 (141801446): R-spondin 1 [K19471]
* invs (141801431): inversin [K19626]
* prkcg (141800287): classical protein kinase C gamma type [K19663; EC 2.7.11.13]
* notum1a (141809814): O-palmitoleoyl-L-serine hydrolase [K19882; EC 3.1.1.98]
* notum1b (141809874): O-palmitoleoyl-L-serine hydrolase [K19882; EC 3.1.1.98]
* notum2 (141810750): O-palmitoleoyl-L-serine hydrolase [K19882; EC 3.1.1.98]
* ankrd6b (141802431): ankyrin repeat domain-containing protein 6 [K21435]
* ccn4a (141802718): CCN family member 4 [K22471]
* rspo2 (141800983): R-spondin 2 [K23097]
* rspo3 (141801040): R-spondin 3 [K23098]
* cby1 (141785277): protein chibby 1 [K23402]
* ctnnd2b (141804048): catenin delta-2 [K23491]
* ctnnd2a (141807297): catenin delta-2 [K23491]
* smad3a (141787993): mothers against decapentaplegic homolog 3 [K23605]
* smad3b (141796160): mothers against decapentaplegic homolog 3 [K23605]
* frzb (141808293): secreted frizzled-related protein 3 [K25481]
* ccdc88c (141806121): protein Daple [K25811]
* apcdd1l (141796693): protein APCDD1 [K25812]
* 141803807: protein APCDD1 [K25812]
* 141784875: leucine zipper putative tumor suppressor 2 [K26471]
* lzts2a (141795181): leucine zipper putative tumor suppressor 2 [K26471]
